MapMan bin: RNA biosynthesis > transcriptional regulation > GRF-GIF transcription factor complex > component GRF
Species: Amborella trichopoda
Database: MapMan bin assignment (PLAZA 5.0)
Identifier: 15.5.50.1
Parent bin: RNA biosynthesis > transcriptional regulation > GRF-GIF transcription factor complex

Genes assigned to this bin (7):
- ATR0579G065
- ATR0598G303
- ATR0691G018
- ATR0739G131
- ATR0757G059
- ATR0820G058
- ATR0829G215
